One subsystem of EMBL GEMs Streptomyces autolyticus CGMCC0516, a genome-scale metabolic model of Streptomyces autolyticus CGMCC0516: 4 reactions and 2 genes.
The model file names no subsystems; reactions are grouped by the subsystem or pathway that their identifiers have in BiGG, VMH, KEGG or MetaCyc, so a group may be only a fragment of its pathway.

1. D-galactarte transport via proton symport, reversible
   D-Galactarate [extracellular space] + H+ [extracellular space] <=> D-Galactarate [cytosol] + H+ [cytosol]
   Genes: WP_079255982.1

2. D-glucarate transport via proton symport, reversible
   D-Glucarate [extracellular space] + H+ [extracellular space] <=> D-Glucarate [cytosol] + H+ [cytosol]
   Genes: WP_079255982.1

3. 3-hydroxycinnamic acid transport via proton symport, reversible
   3-hydroxycinnamic acid [extracellular space] + H+ [extracellular space] <=> 3-hydroxycinnamic acid [cytosol] + H+ [cytosol]
   Genes: WP_079257940.1

4. 3-(3-hydroxyphenyl)propionate transport via proton symport, reversible
   3-(3-hydroxy-phenyl)propionate [extracellular space] + H+ [extracellular space] <=> 3-(3-hydroxy-phenyl)propionate [cytosol] + H+ [cytosol]
   Genes: WP_079257940.1

Genes: WP_079255982.1, WP_079257940.1

Subsystem: Putative Transporters